Protein homeostasis > ubiquitin-proteasome system > ubiquitin-fold protein conjugation > ubiquitin conjugation (ubiquitylation) > ubiquitin-ligase E3 activities > RING-domain E3 ligase activities > RING-H2-class ligase activities > BTL-subclass ligase
Asparagus officinalis, MapMan bin assignment (PLAZA 5.0)

Identifier: 19.2.2.1.4.3.3.2
Parent bin: Protein homeostasis > ubiquitin-proteasome system > ubiquitin-fold protein conjugation > ubiquitin conjugation (ubiquitylation) > ubiquitin-ligase E3 activities > RING-domain E3 ligase activities > RING-H2-class ligase activities

Genes assigned to this bin (7):
- evm.TU.AsparagusV1_07.837.V1.1
- evm.TU.AsparagusV1_05.57.V1.1
- evm.TU.AsparagusV1_Unassigned.402.V1.1
- evm.TU.AsparagusV1_04.470.V1.1
- evm.TU.AsparagusV1_05.2301.V1.1
- evm.TU.AsparagusV1_02.1517.V1.1
- evm.TU.AsparagusV1_02.1908.V1.1
